Photobacterium_phosphoreum_S22_bc18_testmultiplegenomes (TheMEMOLab/SalmonMicrobialGenomeAtlas_SMGA): genome-scale metabolic model of Photobacterium phosphoreum
File Photobacterium_phosphoreum_S22_bc18_testmultiplegenomes.mat in the GitHub repository TheMEMOLab/SalmonMicrobialGenomeAtlas_SMGA.

The model has 1387 reactions, 1207 metabolites and 1060 genes. Metabolites by compartment: cytosol 1084, extracellular space 123.
The model file names no subsystems; reactions are grouped by the subsystem or pathway that their identifiers have in BiGG, VMH, KEGG or MetaCyc, so a group may be only a fragment of its pathway.

Subsystems (reactions, genes):
- Reactions with no subsystem: 322, 259
- Transport: 150, 230
- Exchange/demand reaction: 119, 0
- Purine metabolism: 81, 75
- Pyrimidine metabolism: 64, 41
- Fatty acid biosynthesis: 35, 22
- Glycine, serine and threonine metabolism: 26, 38
- Arginine and proline metabolism: 24, 30
- Porphyrin and chlorophyll metabolism: 24, 20
- Alanine, aspartate and glutamate metabolism: 21, 33
- Lipopolysaccharide biosynthesis: 20, 19
- Glycolysis / Gluconeogenesis: 19, 34
- Phenylalanine, tyrosine and tryptophan biosynthesis: 19, 17
- Amino sugar and nucleotide sugar metabolism: 17, 18
- Nicotinate and nicotinamide metabolism: 17, 25
- Cysteine and methionine metabolism: 17, 13
- Ubiquinone and other terpenoid-quinone biosynthesis: 17, 17
- Folate biosynthesis: 14, 14
- Pentose phosphate pathway: 14, 15
- Fatty acid elongation: 14, 6
- Pantothenate and CoA biosynthesis: 13, 9
- Vitamin B6 metabolism: 12, 10
- Pyruvate metabolism: 12, 16
- Fatty Acid Degradation: 12, 7
- Galactose metabolism: 12, 16
- Lysine biosynthesis: 12, 10
- Histidine metabolism: 12, 10
- Citrate cycle (TCA cycle): 11, 10
- Valine, leucine and isoleucine biosynthesis: 11, 12
- Terpenoid backbone biosynthesis: 11, 11
- Glyoxylate and dicarboxylate metabolism: 10, 15
- Thiamine metabolism: 10, 9
- Riboflavin metabolism: 9, 11
- One carbon pool by folate: 9, 7
- Valine, leucine and isoleucine degradation: 8, 7
- biotin biosynthesis I: 8, 12
- Exchange and demand reactions: 7, 0
- Glutathione metabolism: 7, 13
- Methane metabolism: 7, 13
- Propanoate metabolism: 7, 13
- Biotin metabolism: 7, 7
- Peptidoglycan biosynthesis: 7, 5
- Nitrogen metabolism: 6, 9
- molybdenum cofactor biosynthesis: 6, 7
- superpathway of chorismate metabolism: 5, 4
- Glycerophospholipid metabolism: 5, 5
- Streptomycin biosynthesis: 5, 6
- Pentose and glucuronate interconversions: 4, 4
- Lysine degradation: 4, 3
- Glycerolipid metabolism: 4, 10
- Fructose and mannose metabolism: 4, 4
- Phenylalanine metabolism: 3, 11
- D-Glutamine and D-glutamate metabolism: 3, 3
- Sulfur metabolism: 3, 7
- Carbon fixation in photosynthetic organisms: 3, 5
- Taurine and hypotaurine metabolism: 2, 3
- D-Alanine metabolism: 2, 2
- Carbon fixation pathways in prokaryotes: 2, 5
- Phosphonate and phosphinate metabolism: 2, 2
- beta-Alanine metabolism: 2, 2
- Inositol phosphate metabolism: 2, 1
- Butanoate metabolism: 2, 4
- Benzoate degradation: 2, 2
- Tryptophan metabolism: 2, 1
- adenosylcobalamin biosynthesis II (aerobic): 2, 3
- long-chain fatty acid activation: 2, 3
- Lipoic acid metabolism: 2, 1
- glycerol-3-phosphate to cytochrome bo oxidase electron transfer: 2, 4
- Lipid A-core biosynthesis (E. coli K-12): 2, 1
- aerobic respiration I (cytochrome c): 2, 13
- thiazole biosynthesis II (aerobic bacteria): 2, 3
- bis(guanylyl molybdenum cofactor) biosynthesis: 2, 1
- (aminomethyl)phosphonate degradation: 1, 3
- Starch and sucrose metabolism: 1, 1
- iron reduction and absorption: 1, 0
- pyruvate fermentation to acetate and lactate I: 1, 3
- pyruvate fermentation to ethanol II: 1, 1
- superoxide radicals degradation: 1, 3
- pentose phosphate pathway (oxidative branch) I: 1, 1
- glycerol degradation V: 1, 1
- superpathway of (Kdo)2-lipid A biosynthesis: 1, 2
- sedoheptulose bisphosphate bypass: 1, 1
- L-lysine biosynthesis I: 1, 1
- phenylmercury acetate degradation: 1, 1
- Aminobenzoate degradation: 1, 1
- Biosynthesis of siderophore group nonribosomal peptides: 1, 2
- Selenocompound metabolism: 1, 1
- Cyanoamino acid metabolism: 1, 1
- 2-deoxy-D-glucose 6-phosphate degradation: 1, 1
- Tyrosine metabolism: 1, 1
- rubber biosynthesis: 1, 2
- superpathway of purine nucleotides de novo biosynthesis II: 1, 1
- formaldehyde oxidation II (glutathione-dependent): 1, 2
- ophiobolin F biosynthesis: 1, 1
- 1,3-propanediol biosynthesis (engineered): 1, 1
- glycerol degradation I: 1, 2
- S-adenosyl-L-methionine cycle I: 1, 1
- 9-decynoate biosynthesis: 1, 5
- enterobacterial common antigen biosynthesis: 1, 1
- ATP biosynthesis: 1, 19
- superpathway of histidine, purine, and pyrimidine biosynthesis: 1, 1
- sporopollenin precursors biosynthesis: 1, 1
- Biosynthesis of unsaturated fatty acids: 1, 1
- mixed acid fermentation: 1, 4
- superpathway of methylglyoxal degradation: 1, 1
- spermine and spermidine degradation I: 1, 1
- bis(tungstenpterin) cofactor biosynthesis: 1, 3
- superpathway of phospholipid biosynthesis I (bacteria): 1, 1
- heterolactic fermentation: 1, 1
- S-methyl-5'-thioadenosine degradation III: 1, 2
- base-degraded thiamine salvage: 1, 1
- thiamine diphosphate biosynthesis I (E. coli): 1, 2
- lipoate biosynthesis and incorporation III (Bacillus): 1, 1
- L-lysine degradation VII: 1, 0
- guanylyl molybdenum cofactor biosynthesis: 1, 1
- cytidylyl molybdenum cofactor biosynthesis: 1, 1
- UDP-N-acetyl-beta-L-fucosamine biosynthesis: 1, 1
- biotin biosynthesis II: 1, 1
- thiazole biosynthesis I (facultative anaerobic bacteria): 1, 1
- methylerythritol phosphate pathway I: 1, 1
- methanogenesis from H2 and CO2: 1, 2
- prenylated FMNH2 biosynthesis: 1, 1

Biomass reaction GramNegativeBiomass auto biomass: 40.1102 ATP + 35.5403 H2O + 0.00280616 Thiamine diphosphate + 0.00280616 Riboflavin + 0.00280616 Nicotinamide adenine dinucleotide + 0.00280616 Fe2+ + 0.00280616 Iron (Fe3+) + 0.00280616 Nicotinamide adenine dinucleotide phosphate + 0.219088 L-Glutamate + 0.219088 L-Glutamine + 0.00280616 Reduced glutathione + 0.00280616 Coenzyme A + 0.0908319 UTP + 0.00280616 FMN + 0.00280616 Flavin adenine dinucleotide oxidized + 0.00280616 Pyridoxal 5'-phosphate + 0.127801 L-Methionine + 0.00280616 S-Adenosyl-L-methionine + 0.179456 L-Serine + 0.427934 L-Alanine + 0.00280616 Protoheme + 0.135407 GTP + 0.200831 L-Aspartate + 0.50987 Glycine + 0.00280616 UDP-N-acetyl-D-glucosamine + 0.285438 L-Lysine + 0.200831 L-Asparagine + 0.0841036 CTP + 0.00280616 Sulfate + 0.246697 L-Arginine + 0.0472019 L-Tryptophan + 0.154519 L-Phenylalanine + 0.120677 L-Tyrosine + 0.211073 L-Threonine + 0.0761465 L-Cysteine + 0.00280616 5,6,7,8-Tetrahydrofolate + 0.00280616 10-Formyltetrahydrofolate + 0.00280616 5-Methyltetrahydrofolate + 0.00280616 Biotin + 0.375389 L-Leucine + 0.0193871 DATP + 0.00280616 Putrescine + 0.0792636 L-Histidine + 0.352233 L-Valine + 0.184355 L-Proline + 0.00280616 Adenosylcobalamin + 0.0126577 DGTP + 0.00280616 Spermidine + 0.0193871 DTTP + 0.241799 L-Isoleucine + 0.0126577 DCTP + 0.00280616 Siroheme + 0.0250106 Undecaprenyl diphosphate + 0.00280616 Manganese + 0.00280616 Zinc + 0.00280616 Potassium + 0.00280616 ACP + 0.00280616 Calcium + 0.00280616 Copper + 0.00280616 Magnesium + 0.0311453 Phosphatidylethanolamine (dioctadecanoyl, n-C18:0) + 0.0311453 Phosphatidylglycerol (dioctadecanoyl, n-C18:0) + 0.00280616 Chloride + 0.00280616 Co2+ + 0.00280616 Ubiquinone-8 + 0.00280616 Menaquinone 8 + 0.00280616 2-Demethylmenaquinone 8 + 0.0250106 Core oligosaccharide lipid A + 0.0250106 PGP + 0.0311453 Cardiolipin (tetraoctadecanoyl, n-C18:0) + proteinsynth + dnarep + rnatrans => 40 H+ + 40 ADP + 39.9972 Phosphate + Biomass: total + 0.484608 Diphosphate + 0.00280616 5,6-Dimethylbenzimidazole + 0.00280616 Cobinamide + 0.00280616 Apoprotein + 0.0250106 PGPm1